A KEGG organism pathway
Organism: Wenzhouxiangella marina (Prokaryotes > Bacteria > other Gammaproteobacteria > Wenzhouxiangella)
The steps and any description are KEGG's general ones. This genome's genes are matched to them by orthology.
Only part of this genome's gene assignments is listed here.

## Reactions
3-[(3aS,4S,5R,7aS)-5-Hydroxy-7a-methyl-1-oxooctahydro-1H-inden-4-yl]-3-oxopropanoyl-CoA => Acetyl-CoA + (3aS,4S,5R,7aS)-5-Hydroxy-7a-methyl-1-oxooctahydro-1H-indene-4-carboxyl-CoA. 3-[(3aS,4S,5R,7aS)-5-Hydroxy-7a-methyl-1-oxooctahydro-1H-inden-4-yl]-3-oxopropanoyl-CoA + CoA <=> (3aS,4S,5R,7aS)-5-Hydroxy-7a-methyl-1-oxooctahydro-1H-indene-4-carboxyl-CoA + Acetyl-CoA (R13479, EC 2.3.1.16). Catalysed by acetyl-CoA acyltransferase: WM2015_1916.
9-Carboxy-6-methyl-3,7-dioxononanoyl-CoA => Acetyl-CoA + 7-Carboxy-4-methyl-5-oxoheptanoyl-CoA. 9-Carboxy-6-methyl-3,7-dioxononanoyl-CoA + CoA <=> 7-Carboxy-4-methyl-5-oxoheptanoyl-CoA + Acetyl-CoA (R13483, EC 2.3.1.16). Catalysed by acetyl-CoA acyltransferase: WM2015_1916.
3,24-Dioxocholest-4-en-26-oyl-CoA => Propanoyl-CoA + 3-Oxochol-4-en-24-oyl-CoA. 3,24-Dioxocholest-4-en-26-oyl-CoA + CoA <=> 3-Oxochol-4-en-24-oyl-CoA + Propanoyl-CoA (R13467, EC 2.3.1.16). Catalysed by acetyl-CoA acyltransferase: WM2015_1916.
3,22-Dioxochol-4-en-24-oyl-CoA => Acetyl-CoA + 3-Oxopregnene-20-carboxyl-CoA. 3,22-Dioxochol-4-en-24-oyl-CoA + CoA <=> 3-Oxopregnene-20-carboxyl-CoA + Acetyl-CoA (R13471, EC 2.3.1.16). Catalysed by acetyl-CoA acyltransferase: WM2015_1916.

The pathway described above: Steroid degradation - Wenzhouxiangella marina
KEGG pathway wma00984
Class: Metabolism > Xenobiotics biodegradation and metabolism
